A KEGG organism pathway
Organism: Bacillus aerius (Prokaryotes > Bacteria > Bacilli > Bacillus)
Derived from the reference map by orthology, which does not show that the pathway is active here.

Reactions:
Formaldehyde => Formate. Formaldehyde + NAD+ + H2O <=> Formate + NADH + H+ (R00604, EC 1.2.1.46). Catalysed by glutathione-independent formaldehyde dehydrogenase: fdhA (RE735_08005).
Chloroacetaldehyde => Chloroacetic acid. Chloroacetaldehyde + NAD+ + H2O <=> Chloroacetic acid + NADH + H+ (R05286, EC 1.2.1.3). Catalysed by aldehyde dehydrogenase (NAD+): RE735_02070, RE735_10430.
trans-3-Chloroallyl aldehyde => trans-3-Chloroacrylic acid. trans-3-Chloroallyl aldehyde + H2O <=> trans-3-Chloroacrylic acid + 2 H+ (R05237, EC 1.2.1.3). Catalysed by aldehyde dehydrogenase (NAD+): RE735_02070, RE735_10430.
cis-3-Chloroallyl aldehyde => cis-3-Chloroacrylic acid. cis-3-Chloroallyl aldehyde + H2O <=> cis-3-Chloroacrylic acid + 2 H+ (R05238, EC 1.2.1.3). Catalysed by aldehyde dehydrogenase (NAD+): RE735_02070, RE735_10430.

This pathway is Chloroalkane and chloroalkene degradation - Bacillus aerius.
KEGG pathway baei00625
Class: Metabolism > Xenobiotics biodegradation and metabolism
